Phospholipid metabolism in Spermophilus dauricus

Class: Lipid metabolism. Proteins placed by automatic annotation (unreviewed entries).

Member: 1-acylglycerophosphocholine O-acyltransferase (EC 2.3.1.23); 1-acylglycerol-3-phosphate O-acyltransferase (EC 2.3.1.51); 1-alkylglycerophosphocholine O-acetyltransferase (EC 2.3.1.67); plasmalogen synthase (EC 2.3.1.25). Genes: ENSSDAG00000014035.1 (A0A8C9PZ32)
  a 1-acyl-sn-glycero-3-phosphocholine + an acyl-CoA = a 1,2-diacyl-sn-glycero-3-phosphocholine + CoA [RHEA:12937]
  1-hexadecanoyl-sn-glycero-3-phosphocholine + (9Z)-octadecenoyl-CoA = 1-hexadecanoyl-2-(9Z-octadecenoyl)-sn-glycero-3-phosphocholine + CoA [RHEA:35991]
  a 1-acyl-sn-glycero-3-phosphate + an acyl-CoA = a 1,2-diacyl-sn-glycero-3-phosphate + CoA [RHEA:19709]
  a 1-O-alkyl-sn-glycero-3-phosphocholine + acetyl-CoA = a 1-O-alkyl-2-acetyl-sn-glycero-3-phosphocholine + CoA [RHEA:18461]
  1-O-hexadecyl-sn-glycero-3-phosphocholine + acetyl-CoA = 1-O-hexadecyl-2-acetyl-sn-glycero-3-phosphocholine + CoA [RHEA:37719]
  1-hexadecanoyl-sn-glycero-3-phosphocholine + acetyl-CoA = 1-hexadecanoyl-2-acetyl-sn-glycero-3-phosphocholine + CoA [RHEA:37703]
  a 1-O-(1Z-alkenyl)-sn-glycero-3-phosphocholine + an acyl-CoA = a 1-O-(1Z-alkenyl)-2-acyl-sn-glycero-3-phosphocholine + CoA [RHEA:10344]
  1-hexadecanoyl-sn-glycero-3-phosphate + (9Z)-octadecenoyl-CoA = 1-hexadecanoyl-2-(9Z-octadecenoyl)-sn-glycero-3-phosphate + CoA [RHEA:33187]
  1-(9Z-octadecenoyl)-sn-glycero-3-phosphate + (9Z)-octadecenoyl-CoA = 1,2-di-(9Z-octadecenoyl)-sn-glycero-3-phosphate + CoA [RHEA:37131]
  nonadecanoyl-CoA + 1-(9Z-octadecenoyl)-sn-glycero-3-phosphate = 1-(9Z)-octadecenoyl-2-nonadecanoyl-sn-glycero-3-phosphate + CoA [RHEA:37595]
  1-O-octadecyl-sn-glycero-3-phosphocholine + acetyl-CoA = 1-O-octadecyl-2-acetyl-sn-glycero-3-phosphocholine + CoA [RHEA:37699]
  1-(9Z-octadecenoyl)-sn-glycero-3-phosphate + (9Z,12Z)-octadecadienoyl-CoA = 1-(9Z)-octadecenoyl-2-(9Z,12Z)-octadecadienoyl-sn-glycero-3-phosphate + CoA [RHEA:37159]
  1-heptadecanoyl-sn-glycero-3-phosphate + (9Z)-octadecenoyl-CoA = 1-heptadecanoyl-2-(9Z)-octadecenoyl-sn-glycero-3-phosphate + CoA [RHEA:37151]
  1-(9Z-octadecenoyl)-sn-glycero-3-phosphate + tetradecanoyl-CoA = 1-(9Z)-octadecenoyl-2-tetradecanoyl-sn-glycero-3-phosphate + CoA [RHEA:37171]
  1-O-octadecyl-sn-glycero-3-phosphocholine + (5Z,8Z,11Z,14Z)-eicosatetraenoyl-CoA = 1-O-octadecyl-2-(5Z,8Z,11Z,14Z)-eicosatetraenoyl-sn-glycero-3-phosphocholine + CoA [RHEA:37747]
  1-(9Z-octadecenoyl)-sn-glycero-3-phosphate + hexadecanoyl-CoA = 1-(9Z)-octadecenoyl-2-hexadecanoyl-sn-glycero-3-phosphate + CoA [RHEA:37143]
  heptadecanoyl-CoA + 1-(9Z-octadecenoyl)-sn-glycero-3-phosphate = 1-(9Z)-octadecenoyl-2-heptadecanoyl-sn-glycero-3-phosphate + CoA [RHEA:37155]
  1-octadecanoyl-sn-glycero-3-phosphocholine + acetyl-CoA = 1-octadecanoyl-2-acetyl-sn-glycero-3-phosphocholine + CoA [RHEA:37707]
  1-octadecanoyl-sn-glycero-3-phosphate + (9Z)-octadecenoyl-CoA = 1-octadecanoyl-2-(9Z-octadecenoyl)-sn-glycero-3-phosphate + CoA [RHEA:37163]
  pentadecanoyl-CoA + 1-(9Z-octadecenoyl)-sn-glycero-3-phosphate = 1-(9Z)-octadecenoyl-2-pentadecanoyl-sn-glycero-3-phosphate + CoA [RHEA:37175]
  a 1-O-(1Z-alkenyl)-sn-glycero-3-phosphocholine + acetyl-CoA = 1-O-(1Z)-alkenyl-2-acetyl-sn-glycero-3-phosphocholine + CoA [RHEA:37711]
Member: phosphatidate phosphatase (EC 3.1.3.4); diacylglycerol diphosphate phosphatase (EC 3.6.1.75). Genes: ENSSDAG00000018482.1 (A0A8C9QCZ1)
  a 1,2-diacyl-sn-glycero-3-phosphate + H2O = a 1,2-diacyl-sn-glycerol + phosphate [RHEA:27429]
  a 1,2-diacyl-sn-glycerol 3-diphosphate + H2O = a 1,2-diacyl-sn-glycero-3-phosphate + phosphate + H(+) [RHEA:27449]
  1-(9Z-octadecenoyl)-sn-glycero-3-phosphate + H2O = 1-(9Z-octadecenoyl)-sn-glycerol + phosphate [RHEA:39835]
  1,2-dioctanoyl-sn-glycero-3-diphosphate + H2O = 1,2-dioctanoyl-sn-glycero-3-phosphate + phosphate + H(+) [RHEA:42856]
  1,2-dioctanoyl-sn-glycero-3-phosphate + H2O = 1,2-dioctanoyl-sn-glycerol + phosphate [RHEA:42860]
Member: phosphatidate phosphatase (EC 3.1.3.4); diacylglycerol diphosphate phosphatase (EC 3.6.1.75); 2-lysophosphatidate phosphatase (EC 3.1.3.106). Genes: ENSSDAG00000006751.1 (A0A8C9P9E7)
  a 1,2-diacyl-sn-glycero-3-phosphate + H2O = a 1,2-diacyl-sn-glycerol + phosphate [RHEA:27429]
  an N-acylsphing-4-enine 1-phosphate + H2O = an N-acylsphing-4-enine + phosphate [RHEA:33743]
  1,2-di-(9Z-octadecenoyl)-sn-glycero-3-phosphate + H2O = 1,2-di-(9Z-octadecenoyl)-sn-glycerol + phosphate [RHEA:43244]
  N-(octanoyl)-sphing-4-enine-1-phosphate + H2O = N-octanoylsphing-4-enine + phosphate [RHEA:62040]
  1,2-dihexadecanoyl-sn-glycero-3-phosphate + H2O = 1,2-dihexadecanoyl-sn-glycerol + phosphate [RHEA:43236]
  N-(9Z-octadecenoyl)-ethanolamine phosphate + H2O = N-(9Z-octadecenoyl) ethanolamine + phosphate [RHEA:62160]
  a monoacyl-sn-glycero-3-phosphate + H2O = a monoacylglycerol + phosphate [RHEA:46736]
  (9Z)-octadecenoyl-sn-glycero-3-phosphate + H2O = (9Z-octadecenoyl)-glycerol + phosphate [RHEA:50884]
  sphing-4-enine 1-phosphate + H2O = sphing-4-enine + phosphate [RHEA:27518]
  1-(9Z-octadecenoyl)-sn-glycero-3-phosphate + H2O = 1-(9Z-octadecenoyl)-sn-glycerol + phosphate [RHEA:39835]
  a 1,2-diacyl-sn-glycerol 3-diphosphate + H2O = a 1,2-diacyl-sn-glycero-3-phosphate + phosphate + H(+) [RHEA:27449]
  a 1-acyl-sn-glycero-3-phosphate + H2O = a 1-acyl-sn-glycerol + phosphate [RHEA:33155]
  1-hexadecanoyl-2-(9Z-octadecenoyl)-sn-glycero-3-phosphate + H2O = 1-hexadecanoyl-2-(9Z-octadecenoyl)-sn-glycerol + phosphate [RHEA:41255]
Member: phosphatidate phosphatase (EC 3.1.3.4); diacylglycerol diphosphate phosphatase (EC 3.6.1.75); 2-lysophosphatidate phosphatase (EC 3.1.3.106). Genes: ENSSDAG00000006751.1 (A0A8C9PEB6)
  a 1,2-diacyl-sn-glycero-3-phosphate + H2O = a 1,2-diacyl-sn-glycerol + phosphate [RHEA:27429]
  (9Z)-octadecenoyl-sn-glycero-3-phosphate + H2O = (9Z-octadecenoyl)-glycerol + phosphate [RHEA:50884]
  1,2-dihexadecanoyl-sn-glycero-3-phosphate + H2O = 1,2-dihexadecanoyl-sn-glycerol + phosphate [RHEA:43236]
  a monoacyl-sn-glycero-3-phosphate + H2O = a monoacylglycerol + phosphate [RHEA:46736]
  1,2-di-(9Z-octadecenoyl)-sn-glycero-3-phosphate + H2O = 1,2-di-(9Z-octadecenoyl)-sn-glycerol + phosphate [RHEA:43244]
  an N-acylsphing-4-enine 1-phosphate + H2O = an N-acylsphing-4-enine + phosphate [RHEA:33743]
  N-(9Z-octadecenoyl)-ethanolamine phosphate + H2O = N-(9Z-octadecenoyl) ethanolamine + phosphate [RHEA:62160]
  N-(octanoyl)-sphing-4-enine-1-phosphate + H2O = N-octanoylsphing-4-enine + phosphate [RHEA:62040]
  sphing-4-enine 1-phosphate + H2O = sphing-4-enine + phosphate [RHEA:27518]
  a 1,2-diacyl-sn-glycerol 3-diphosphate + H2O = a 1,2-diacyl-sn-glycero-3-phosphate + phosphate + H(+) [RHEA:27449]
  1-(9Z-octadecenoyl)-sn-glycero-3-phosphate + H2O = 1-(9Z-octadecenoyl)-sn-glycerol + phosphate [RHEA:39835]
  a 1-acyl-sn-glycero-3-phosphate + H2O = a 1-acyl-sn-glycerol + phosphate [RHEA:33155]
  1-hexadecanoyl-2-(9Z-octadecenoyl)-sn-glycero-3-phosphate + H2O = 1-hexadecanoyl-2-(9Z-octadecenoyl)-sn-glycerol + phosphate [RHEA:41255]
Other members. Genes: ENSSDAG00000001047.1 (A0A8C9NWH1), ENSSDAG00000006243.1 (A0A8C9UMA7)
